A KEGG organism pathway
Organism: Pollutimonas sp. M17 (Prokaryotes > Bacteria > Betaproteobacteria > Pollutimonas)
The steps and any description are KEGG's general ones. This genome's genes are matched to them by orthology.

Reaction sequence 1 (genes listed for only part of it):
Step 1: L-Aspartate => Iminoaspartate. L-Aspartate + NAD+ <=> Iminoaspartate + NADH + H+ (R07410, EC 1.4.1.21). Catalysed by aspartate dehydrogenase: OEG81_01385. Alternatively: L-Aspartate + NADP+ <=> Iminoaspartate + NADPH + H+ (R07407, EC 1.4.1.21). Catalysed by aspartate dehydrogenase: OEG81_01385.
Step 2: Iminoaspartate => Quinolinate. Reaction R04292. No gene is listed for this step.
Step 3: Quinolinate => Nicotinate D-ribonucleotide. Nicotinate D-ribonucleotide + Diphosphate + CO2 <=> Quinolinate + 5-Phospho-alpha-D-ribose 1-diphosphate (R03348, EC 2.4.2.19). Catalysed by nicotinate-nucleotide pyrophosphorylase (carboxylating): nadC (OEG81_09500).
Step 4: Nicotinate D-ribonucleotide <=> Deamino-NAD+. ATP + Nicotinate D-ribonucleotide <=> Diphosphate + Deamino-NAD+ (R03005, EC 2.7.7.18). Catalysed by nicotinate-nucleotide adenylyltransferase: nadD (OEG81_11530).
Step 5: Deamino-NAD+ => NAD+. ATP + Deamino-NAD+ + Ammonia <=> AMP + Diphosphate + NAD+ (R00189, EC 6.3.1.5). Catalysed by NAD+ synthase: nadE (OEG81_15370).

Further reactions:
* Succinate semialdehyde => Succinate. Succinate semialdehyde + NAD+ + H2O <=> Succinate + NADH + H+ (R00713, EC 1.2.1.16). Catalysed by succinate-semialdehyde dehydrogenase / glutarate-semialdehyde dehydrogenase: OEG81_11995, OEG81_14230, OEG81_17495, OEG81_17730.
* Succinate semialdehyde => Succinate. Succinate semialdehyde + NADP+ + H2O <=> Succinate + NADPH + H+ (R00714, EC 1.2.1.16, 1.2.1.79). Catalysed by succinate-semialdehyde dehydrogenase / glutarate-semialdehyde dehydrogenase: OEG81_11995, OEG81_14230, OEG81_17495, OEG81_17730.
* Nicotinate D-ribonucleotide <=> Nicotinate. Nicotinate D-ribonucleotide + Diphosphate + ADP + Orthophosphate <=> Nicotinate + 5-Phospho-alpha-D-ribose 1-diphosphate + ATP + H2O + H+ (R01724, EC 6.3.4.21). Catalysed by nicotinate phosphoribosyltransferase: pncB (OEG81_05435).
* Nicotinate D-ribonucleotide => Nicotinate D-ribonucleoside. Nicotinate D-ribonucleotide + H2O <=> Nicotinate D-ribonucleoside + Orthophosphate (R03346, EC 3.1.3.5). Catalysed by 5'/3'-nucleotidase: surE (OEG81_08360).
* Nicotinamide D-ribonucleotide <=> NAD+. ATP + Nicotinamide D-ribonucleotide <=> Diphosphate + NAD+ (R00137, EC 2.7.7.18). Catalysed by nicotinate-nucleotide adenylyltransferase: nadD.
* NAD+ => NADP+. ATP + NAD+ <=> ADP + NADP+ (R00104, EC 2.7.1.23). Catalysed by NAD+ kinase: OEG81_13005.
* NAD+ <=> NADP+. NADPH + NAD+ + H+ <=> NADP+ + NADH + H+ (R13176, EC 7.1.1.1). Catalysed by proton-translocating NAD(P)+ transhydrogenase subunit alpha: OEG81_03300, OEG81_03305; proton-translocating NAD(P)+ transhydrogenase subunit beta: OEG81_03295.
* Nicotinamide D-ribonucleotide => Nicotinate D-ribonucleotide. Nicotinamide D-ribonucleotide + H2O <=> Nicotinate D-ribonucleotide + Ammonia (R02322, EC 3.5.1.42). Catalysed by nicotinamide-nucleotide amidase: OEG81_03385, OEG81_15360.
* Nicotinamide D-ribonucleotide => Nicotinamide-beta-riboside. Nicotinamide D-ribonucleotide + H2O <=> Nicotinamide-beta-riboside + Orthophosphate (R02323, EC 3.1.3.5). Catalysed by 5'/3'-nucleotidase: surE.

The pathway described above: Nicotinate and nicotinamide metabolism - Pollutimonas sp. M17
KEGG pathway poll00760
Class: Metabolism > Metabolism of cofactors and vitamins
